MapMan bin: Photosynthesis > photophosphorylation > chlororespiration > NADH dehydrogenase-like (NDH) complex > membrane subcomplex M > component NdhF
Species: Populus trichocarpa
Database: MapMan bin assignment (PLAZA 5.0)
Identifier: 1.1.8.1.1.6
Parent bin: Photosynthesis > photophosphorylation > chlororespiration > NADH dehydrogenase-like (NDH) complex > membrane subcomplex M

Genes assigned to this bin (1):
- Potri.001G342933
